lisinopril pharmacodynamics pathway
Canis lupus familiaris, Rat Genome Database Pathway Ontology annotations

The pathway of lisinopril-target interaction and of the biochemical or physiological responses to drug. The drug is an ACE inhibitor used for the treatment of hypertension and also for other cardiovascular and kidney diseases. Genetic variations can cause differences in the response of the organism to the drug.

Identifier: PW:0001720
Parent terms: is a ACE inhibitor pharmacodynamics pathway; is a lisinopril drug pathway
Evidence codes: ISO sequence orthology

Genes annotated directly: ISO from SMPDB (4):
REN, AGT, ACE, AGTR1
